Thiamine diphosphate biosynthesis in Brevundimonas halotolerans

Class: Cofactor biosynthesis. Proteins placed by automatic annotation (unreviewed entries).

Sub-pathway: thiamine phosphate from 4-amino-2-methyl-5-diphosphomethylpyrimidine and 4-methyl-5-(2-phosphoethyl)-thiazole
Step 1 of 1: thiamine phosphate synthase (EC 2.5.1.3). Genes: thiE (FHS65_001945, A0A7W9A4C2)
  2-(2-carboxy-4-methylthiazol-5-yl)ethyl phosphate + 4-amino-2-methyl-5-(diphosphooxymethyl)pyrimidine + 2 H(+) = thiamine phosphate + CO2 + diphosphate [RHEA:47848]
  4-methyl-5-(2-phosphooxyethyl)-thiazole + 4-amino-2-methyl-5-(diphosphooxymethyl)pyrimidine + H(+) = thiamine phosphate + diphosphate [RHEA:22328]
  2-[(2R,5Z)-2-carboxy-4-methylthiazol-5(2H)-ylidene]ethyl phosphate + 4-amino-2-methyl-5-(diphosphooxymethyl)pyrimidine + 2 H(+) = thiamine phosphate + CO2 + diphosphate [RHEA:47844]

Sub-pathway: thiamine diphosphate from thiamine phosphate
Step 1 of 1: thiamine-phosphate kinase (EC 2.7.4.16). Genes: thiL (FHS65_000198, A0A7W9A1L2)
  thiamine phosphate + ATP = thiamine diphosphate + ADP [RHEA:15913]

Not placed at a step:
Member: phosphomethylpyrimidine synthase (EC 4.1.99.17). Genes: thiC (FHS65_002355, A0A7W9A5E3)
  5-amino-1-(5-phospho-beta-D-ribosyl)imidazole + S-adenosyl-L-methionine = 4-amino-2-methyl-5-(phosphooxymethyl)pyrimidine + CO + 5'-deoxyadenosine + formate + L-methionine + 3 H(+) [RHEA:24840]
Member: thiazole synthase (EC 2.8.1.10). Genes: thiG (FHS65_000422, A0A7W9A1I9)
  [ThiS sulfur-carrier protein]-C-terminal-Gly-aminoethanethioate + 2-iminoacetate + 1-deoxy-D-xylulose 5-phosphate = [ThiS sulfur-carrier protein]-C-terminal Gly-Gly + 2-[(2R,5Z)-2-carboxy-4-methylthiazol-5(2H)-ylidene]ethyl phosphate + 2 H2O + H(+) [RHEA:26297]
Other members. Genes: FHS65_001403 (A0A7W9A395)
